Organism: Trichococcus pasteurii. Proteins placed by automatic annotation (unreviewed entries).

Sub-pathway: L-homoserine from L-aspartate
Step 1 of 3: aspartate kinase (EC 2.7.2.4). Genes: TPAS_1410 (A0A1W1IFG0)
  L-aspartate + ATP = 4-phospho-L-aspartate + ADP [RHEA:23776]
Step 2 of 3: aspartate-semialdehyde dehydrogenase (EC 1.2.1.11). Genes: asd (TPAS_472, A0A1W1ICS8)
  L-aspartate 4-semialdehyde + phosphate + NADP(+) = 4-phospho-L-aspartate + NADPH + H(+) [RHEA:24284]
Step 3 of 3: homoserine dehydrogenase (EC 1.1.1.3). Genes: TPAS_2329 (A0A1W1II25)
  L-homoserine + NADP(+) = L-aspartate 4-semialdehyde + NADPH + H(+) [RHEA:15761]

Sub-pathway: L-methionine from L-homocysteine (MetE route)
Step 1 of 1: 5-methyltetrahydropteroyltriglutamate--homocysteine S-methyltransferase (EC 2.1.1.14). Genes: metE (TPAS_783, A0A1W1IDL4)
  5-methyltetrahydropteroyltri-L-glutamate + L-homocysteine = tetrahydropteroyltri-L-glutamate + L-methionine [RHEA:21196]

Sub-pathway: L-methionine from L-homocysteine (MetH route)
Step 1 of 1: methionine synthase (EC 2.1.1.13). Genes: TPAS_869 (A0A1W1IEI9)
  (6S)-5-methyl-5,6,7,8-tetrahydrofolate + L-homocysteine = (6S)-5,6,7,8-tetrahydrofolate + L-methionine [RHEA:11172]

Sub-pathway: O-acetyl-L-homoserine from L-homoserine
Step 1 of 1: homoserine O-acetyltransferase (EC 2.3.1.31). Genes: metAA (TPAS_1908, A0A1W1IGT1)
  L-homoserine + acetyl-CoA = O-acetyl-L-homoserine + CoA [RHEA:13701]

Pathway: L-methionine biosynthesis via de novo pathway (amino-acid biosynthesis) in Trichococcus pasteurii.
